Protein biosynthesis > ribosome biogenesis > small ribosomal subunit (SSU) > SSU processome > pre-40S ribosomal subunit nuclear assembly > MPP10 module > assembly factor (Imp3)
Micromonas commoda, MapMan bin assignment (PLAZA 5.0)

Identifier: 17.1.3.2.1.1.1
Parent bin: Protein biosynthesis > ribosome biogenesis > small ribosomal subunit (SSU) > SSU processome > pre-40S ribosomal subunit nuclear assembly > MPP10 module

Genes assigned to this bin (1):
- MCO12G368
